Clusters of the STRING functional association network
Organism: Roseburia faecis

Sphingolipid metabolism, and Beta-galactosidase: lacZ_1, lacL, lacM, mro, rafA_4, agaA, lacZ_3
Sphingolipid metabolism, and Lactose permease-like: CUN05154.1, lacZ_2, melB, rafA_2, dacB_4
Mixed, incl. Helix_turn_helix, arabinose operon control protein, and Peptidyl-serine acetylation: CUM69281.1, CUM69296.1, melR_1, melR_2, chbR, CUM80840.1, gabR_1, CUM81676.1, CUM81687.1, rlmL_1, CUM81768.1, sigV_1, CUM81792.1, btr, rhaR_1, uidB_2, soxS_1, adaA_1, CUM83963.1, CUM83991.1, CUM84002.1, melR_3, rhaR_2, rhaS_1, adaA_2, CUM92104.1, CUM95204.1, hxlR, araC_1, adaA_3, yvdM, rhaR_3, CUN00252.1, yhbU_2, CUN00280.1, CUN00293.1, rnjA, CUN00321.1, yrrK, CUN00345.1, miaB_2, proC, CUN03264.1, CUN03272.1, rhaS_2, adaA_4, melR_4, cysL_1, CUN11115.1, CUN11130.1, dkgA, araC_2, ydaF_2, adaA_5
Mixed, incl. Helix_turn_helix, arabinose operon control protein, and Peptidyl-serine acetylation: CUM69281.1, CUM69296.1, melR_1, melR_2, chbR, CUM80840.1, btr, rhaR_1, uidB_2, soxS_1, adaA_1, CUM83963.1, CUM83991.1, CUM84002.1, melR_3, rhaR_2, rhaS_1, adaA_2, CUM92104.1, CUM95204.1, hxlR, araC_1, adaA_3, yvdM, rhaR_3, CUN00252.1, yhbU_2, CUN00280.1, CUN00293.1, rnjA, CUN00321.1, yrrK, CUN00345.1, miaB_2, proC, CUN03264.1, CUN03272.1, rhaS_2, adaA_4, melR_4, cysL_1, CUN11115.1, CUN11130.1, dkgA, araC_2, ydaF_2, adaA_5
Mixed, incl. Helix_turn_helix, arabinose operon control protein, and Peptidyl-serine acetylation: CUM69281.1, CUM69296.1, melR_1, melR_2, chbR, CUM80840.1, btr, rhaR_1, uidB_2, soxS_1, adaA_1, CUM83963.1, CUM83991.1, CUM84002.1, melR_3, rhaR_2, rhaS_1, adaA_2, CUM92104.1, araC_1, adaA_3, yvdM, rhaR_3, CUN00252.1, yhbU_2, CUN00280.1, CUN00293.1, rnjA, CUN00321.1, yrrK, CUN00345.1, miaB_2, proC, CUN03264.1, CUN03272.1, rhaS_2, adaA_4, melR_4, araC_2, ydaF_2, adaA_5
Helix_turn_helix, arabinose operon control protein, and Peptidyl-serine acetylation: melR_1, melR_2, chbR, btr, rhaR_1, uidB_2, soxS_1, adaA_1, CUM83963.1, CUM83991.1, CUM84002.1, melR_3, rhaR_2, rhaS_1, adaA_2, CUM92104.1, araC_1, adaA_3, CUN03264.1, CUN03272.1, rhaS_2, adaA_4, melR_4, araC_2, ydaF_2, adaA_5
Helix_turn_helix, arabinose operon control protein: melR_1, melR_2, chbR, btr, rhaR_1, uidB_2, soxS_1, melR_3, rhaR_2, rhaS_1, adaA_2, araC_1, adaA_3, rhaS_2, adaA_4, melR_4, araC_2, adaA_5
Helix_turn_helix, arabinose operon control protein: melR_1, melR_2, melR_3, rhaR_2, rhaS_1, adaA_2, araC_1, adaA_3, adaA_4, araC_2, adaA_5
HTH domain AraC-type, conserved site, and AraC-like ligand binding domain: melR_1, rhaR_2, araC_1, araC_2, adaA_5
Mostly uncharacterized, incl. RNA capping, and Peptidase U32: yvdM, rhaR_3, CUN00252.1, yhbU_2, CUN00280.1, CUN00293.1, rnjA, CUN00321.1, yrrK, CUN00345.1, miaB_2
Mixed, incl. RNA capping, and Peptidase U32: yhbU_2, CUN00280.1, rnjA, CUN00321.1, yrrK, CUN00345.1
Mixed, incl. Degradation of aromatic compounds, and Transcription regulator HTH, LysR: CUM95204.1, hxlR, cysL_1, CUN11115.1, CUN11130.1, dkgA
Mixed, incl. Protein folding, and ATP-dependent peptidase activity: trxB_2, CUM77999.1, CUM78718.1, CUM79728.1, clpP, clpX_1, lon1_1, engB, CUM87018.1, groL, groS, rbgA, ftsH_1, ppiB, cshA, htpG_1, dnaK_1, CUM99741.1, dnaJ_1, dnaK_2, grpE, hrcA, htpG_2, clpX_2, dnaJ_2, clpC, mecA, sigH, CUN06531.1, mrnC, cysS, slyD, CUN07020.1, lon1_2, clpB, CUN10718.1, CUN10731.1, dnaJ_3, CUN14263.1, truC, htpG_3
Mixed, incl. THUMP domain, and Aminotransferase, class I/classII: gabR_1, CUM81676.1, CUM81687.1, rlmL_1, CUM81768.1, sigV_1, CUM81792.1
Protein folding, and ATP-dependent peptidase activity: trxB_2, CUM77999.1, CUM78718.1, CUM79728.1, clpP, clpX_1, lon1_1, engB, CUM87018.1, groL, groS, rbgA, ftsH_1, ppiB, cshA, htpG_1, dnaK_1, CUM99741.1, dnaJ_1, dnaK_2, grpE, hrcA, htpG_2, clpX_2, dnaJ_2, slyD, CUN07020.1, lon1_2, clpB, CUN10718.1, CUN10731.1, dnaJ_3, CUN14263.1, truC, htpG_3
Mixed, incl. O-Antigen nucleotide sugar biosynthesis, and Polysaccharide biosynthetic process: rffG_1, rfbD, rmlA, rmlC, rffG_2, rfbB, wcaJ_1, CUN02348.1, glf_1, glf_2, pimA, CUN15238.1, rfbX, glf_3, CUN15282.1, CUN18956.1, capD, wcaJ_3, CUN19025.1, CUN19034.1, pimB, pgaC, wbbL, CUN19079.1, mnaA, kpsM, tagH_2, CUN19137.1, glmU, CUN19231.1, rfbF_1, rfbG, rfbF_2, btrR_1, CUN19309.1, CUN19320.1, CUN19330.1, spsE, neuC, neuA, rfbF_3, strE, btrR_2, CUN19413.1, CUN19422.1, CUN19430.1, CUN20978.1, arnB, yfdH_2, CUN20998.1, bacD, CUN21011.1, CUN21018.1, CUN21025.1, glmM_2
O-Antigen nucleotide sugar biosynthesis, and Polysaccharide biosynthetic process: rffG_1, rfbD, rmlA, rmlC, rffG_2, rfbB, wcaJ_1, CUN02348.1, glf_1, glf_2, pimA, CUN15238.1, rfbX, glf_3, CUN15282.1, CUN18956.1, capD, wcaJ_3, CUN19025.1, CUN19034.1, pimB, pgaC, wbbL, CUN19079.1, mnaA, kpsM, tagH_2, CUN19137.1, glmU, CUN19231.1, rfbF_1, rfbG, rfbF_2, btrR_1, CUN19309.1, CUN19320.1, CUN19330.1, spsE, neuC, neuA, rfbF_3, strE, btrR_2, CUN19413.1, CUN19422.1, CUN19430.1
Mixed, incl. O-Antigen nucleotide sugar biosynthesis, and Glycosyl transferases group 1: rffG_1, rfbD, rmlA, rmlC, rffG_2, rfbB, wcaJ_1, CUN02348.1, glf_1, glf_2, pimA, CUN15238.1, rfbX, glf_3, CUN15282.1, CUN18956.1, capD, wcaJ_3, CUN19025.1, CUN19034.1, pimB, pgaC, wbbL, CUN19079.1, mnaA, kpsM, tagH_2, CUN19137.1
Polyketide sugar unit biosynthesis, and UDP-galactopyranose mutase: rffG_1, rfbD, rmlA, rmlC, glf_2, pimA, CUN15238.1, rfbX, glf_3, CUN15282.1
Protein folding, and ATP-dependent peptidase activity: CUM77999.1, clpP, clpX_1, lon1_1, CUM87018.1, groL, groS, ftsH_1, htpG_1, dnaK_1, CUM99741.1, dnaJ_1, dnaK_2, grpE, hrcA, htpG_2, clpX_2, dnaJ_2, slyD, lon1_2, clpB, CUN14263.1, htpG_3
Polyketide sugar unit biosynthesis: rffG_1, rfbD, rmlA, rmlC, CUN15238.1
Protein folding: groL, groS, htpG_1, dnaK_1, CUM99741.1, dnaJ_1, dnaK_2, grpE, hrcA, dnaJ_2, clpB, CUN14263.1
Mixed, incl. Glycosyltransferase like family 2, and Glycosyl transferase 4-like: CUN19025.1, CUN19034.1, pimB, pgaC, wbbL, CUN19079.1, mnaA, kpsM, tagH_2, CUN19137.1
Glycosyltransferase like family 2, and Cell aggregation: pgaC, wbbL, kpsM, tagH_2, CUN19137.1
Chaperone: groL, groS, dnaJ_1, dnaK_2, grpE, hrcA
Mixed, incl. O-Antigen nucleotide sugar biosynthesis, and UDP-N-acetylglucosamine 2-epimerase: glmU, CUN19231.1, rfbF_1, rfbG, rfbF_2, btrR_1, CUN19309.1, CUN19320.1, CUN19330.1, spsE, neuC, neuA, rfbF_3, strE, btrR_2, CUN19413.1, CUN19422.1, CUN19430.1
O-Antigen nucleotide sugar biosynthesis, and UDP-N-acetylglucosamine 2-epimerase: glmU, CUN19231.1, rfbF_1, rfbG, rfbF_2, btrR_1, CUN19309.1, spsE, neuC, neuA, rfbF_3, strE, btrR_2
Mixed, incl. UDP-N-acetylglucosamine 2-epimerase, and NAD(P)-binding domain: spsE, neuC, neuA, rfbF_3, strE
Glucose-1-phosphate cytidylyltransferase-like, and DegT/DnrJ/EryC1/StrS aminotransferase: CUN19231.1, rfbF_1, rfbG, rfbF_2, btrR_1
Mixed, incl. Carbamoyl-phosphate synthase L chain, ATP binding domain, and Glycosyl transferase family 2: arnB, yfdH_2, CUN20998.1, bacD, CUN21011.1, CUN21018.1
Mixed, incl. Serine O-acyltransferase activity, and Glycosyl transferase family 8: maa_1, CUN15128.1, gspA_2, CUN15158.1, CUN15173.1
Mixed, incl. Phosphotransferase activity, for other substituted phosphate groups, and Lipopolysaccharide biosynthesis: pdaA_1, mtnN, luxS, CUM90253.1, CUM90276.1, yvhJ_1, CUM90310.1, hdl, CUM90350.1, CUM90362.1, CUM90374.1, ywtF, CUM90398.1, CUM90441.1, tagH_1, CUM90471.1, CUM90482.1, hyaD, toxB
Mixed, incl. Phosphotransferase activity, for other substituted phosphate groups, and Polysaccharide pyruvyl transferase: CUM90362.1, CUM90374.1, ywtF, CUM90398.1, CUM90441.1, tagH_1, CUM90471.1, CUM90482.1, hyaD, toxB
Mixed, incl. ABC-2 type transporter, and Glycosyltransferase 2-like: CUM90441.1, tagH_1, CUM90471.1, CUM90482.1, hyaD
Mixed, incl. Uridylyltransferase activity, and LytR_cpsA_psr family: CUM90276.1, yvhJ_1, CUM90310.1, hdl, CUM90350.1
Mixed, incl. Protein tyrosine kinase activity, and Capsule organization: CUN14964.1, cpsB_1, yvhJ_2, cap8A_1, cpsD_1, wcaJ_2, CUN16294.1, CUN16320.1, CUN16331.1, brpA, cpsD_2, cap8A_2, cpsB_2
Protein tyrosine kinase activity, and Capsule organization: CUN16331.1, brpA, cpsD_2, cap8A_2, cpsB_2
Protein tyrosine kinase activity, and CoA-binding domain: cpsB_1, yvhJ_2, cap8A_1, cpsD_1, wcaJ_2
Mixed, incl. Polymerase, nucleotidyl transferase domain, and S-layer: CUN18934.1, xerD_6, CUN18994.1, CUN19006.1, CUN19014.1
Mixed, incl. Endodeoxyribonuclease activity, and Zinc-ribbon domain: CUM74200.1, CUM74211.1, CUM74225.1, CUM74236.1, CUM74245.1, CUM74260.1, CUM74269.1, CUM74282.1, CUM74295.1, lytC_1, CUM74323.1, CUM74331.1, CUM74344.1, CUM74356.1, CUM74369.1, CUM74394.1, CUM74405.1, CUM74418.1, CUM74440.1, CUM74477.1, CUM74484.1, CUM74497.1, CUM74511.1, CUM74526.1
